N-acetylneuraminate degradation in Alkalicoccus urumqiensis

Class: Amino-sugar metabolism. Proteins placed by automatic annotation (unreviewed entries).

Sub-pathway: D-fructose 6-phosphate from N-acetylneuraminate
Step 5 of 5: glucosamine-6-phosphate deaminase (EC 3.5.99.6). Genes: nagB (C6I21_01135, A0A2P6MLN2)
  alpha-D-glucosamine 6-phosphate + H2O = beta-D-fructose 6-phosphate + NH4(+) [RHEA:12172]
